Organism: Xanthomonas campestris pv. campestris str. B100. Proteins placed by automatic annotation (unreviewed entries).

Member: S-methyl-5'-thioinosine phosphorylase (EC 2.4.2.44). Genes: XCCB100_3018 (B0RX15)
  S-methyl-5'-thioinosine + phosphate = 5-(methylsulfanyl)-alpha-D-ribose 1-phosphate + hypoxanthine [RHEA:30643]

Pathway: purine nucleoside salvage (purine metabolism) in Xanthomonas campestris pv. campestris str. B100.
